EMBL GEMs Leptospira noguchii serovar Panama str CZ214, a genome-scale metabolic model of Leptospira noguchii serovar Panama str CZ214: subsystems with one or two reactions
The model file names no subsystems; reactions are grouped by the subsystem or pathway that their identifiers have in BiGG, VMH, KEGG or MetaCyc, so a group may be only a fragment of its pathway.

- (R)-Propane-1,2-diol => H2O + Propanal in the cytosol. R Propane 1 2 diol dehydratase, no gene assigned.
Subsystem: 1 2 Propanediol Catabolism

- Succinyl-CoA + 3-Oxoadipate => 3-Oxoadipyl-CoA + Succinate in the cytosol. 3-oxoadipate CoA-transferase (EC 2.8.3.6), no gene assigned.
Subsystem: Aromatic Compounds Degradation, B Ketoadipate pathway

- CoA + 3-Oxoadipyl-CoA => Acetyl-CoA + Succinyl-CoA in the cytosol. 3-oxoadipyl-CoA thiolase (EC 2.3.1.174), encoded by WP_002176266.1 or WP_002178262.1.
Subsystem: Benzoate degradation

- N-Acetyl-D-glucosamine 6-phosphate <=> N-Acetyl-D-glucosamine 1-phosphate in the cytosol. Phosphoacetylglucosamine mutase (EC 5.4.2.3), no gene assigned.
Subsystem: Aminosugars metabolism

- Crotonoyl-CoA + H+ + NADH => Butanoyl-CoA + NAD+ in the cytosol. Acyl-CoA dehydrogenase (butanoyl-CoA) (EC 1.3.99.2), encoded by WP_002152868.1 or WP_020980263.1.
- H+ + Trans-Hex-2-enoyl-CoA + NADH => Hexanoyl-CoA (n-C6:0CoA) + NAD+ in the cytosol. Acyl-CoA dehydrogenase (hexanoyl-CoA) (EC 1.3.1.44), encoded by WP_020980263.1.
Subsystem: Fatty Acid Degradation

- ATP + CoA + Propionate (n-C3:0) => AMP + Propanoyl-CoA + Diphosphate in the cytosol. Acetyl-CoA synthase (propionate) (EC 6.2.1.17), encoded by WP_017215833.1.
- ATP + Bicarbonate + Propanoyl-CoA => ADP + H+ + (S)-Methylmalonyl-CoA + Phosphate in the cytosol. Propionyl-CoA carboxylase (EC 6.4.1.3), encoded by WP_002177081.1 and WP_017214163.1.
Subsystem: Propanoate metabolism

- DAMP + DATP <=> 2 DADP in the cytosol. Adenylate kinase (d form), encoded by WP_081099849.1.
- ATP + H+ + Sulfate => Adenosine 5'-phosphosulfate + Diphosphate in the cytosol. Sulfate adenylyltransferase (EC 2.7.7.4), encoded by WP_002177079.1 and WP_036056938.1.
Subsystem: Nucleotides

- Acetamide [extracellular space] <=> Acetamide [cytosol]. Acetamide transport, extracellular, no gene assigned.
Subsystem: Transport of unknown mechanism

- 5-amino-1-(5-phospho-D-ribosyl)imidazole + 2 H+ => 4-Amino-5-hydroxymethyl-2-methylpyrimidine + Glycolaldehyde + Phosphate in the cytosol. 4 amino 5 hydroxymethyl 2 methylpyrimidine synthetase, encoded by WP_017215585.1.
- H2O + Thiamin => 4-Amino-5-hydroxymethyl-2-methylpyrimidine + 4-Methyl-5-(2-hydroxyethyl)-thiazole + H+ in the cytosol. Thiaminase (EC 3.5.99.2), no gene assigned.
Subsystem: Thiamine metabolism

- 5-amino-1-(5-phospho-D-ribosyl)imidazole + H2O => 4-Amino-5-hydroxymethyl-2-methylpyrimidine + Glycolaldehyde + 0.5 O2 + Phosphate in the cytosol. 4 amino 5 hydroxymethyl 2 methylpyrimidine synthetase, encoded by WP_017215585.1.
- Dethiobiotin + 2 Sulfur => Biotin + H+ + Hydrogen sulfide in the cytosol. Biotin synthase (EC 2.8.1.6), encoded by WP_036025315.1.
Subsystem: Coenzymes and prosthetic groups

- 5-amino-1-(5-phospho-D-ribosyl)imidazole + ATP + CO2 + H2O => 5-amino-1-(5-phospho-D-ribosyl)imidazole-4-carboxylate + ADP + 2 H+ + Phosphate in the cytosol. Phosphoribosylaminoimidazole carboxylase  ATP dependent, encoded by WP_020981283.1 and WP_081099824.1.
Subsystem: Purine metabolism (De novo)

- 2-Oxoglutarate + D-Alanine <=> D-Glutamate + Pyruvate in the cytosol. D-alanine transaminase (EC 2.6.1.21), no gene assigned.
Subsystem: Stickland Reaction

- D-Glyceraldehyde + H+ + NADPH => Glycerol + NADP+ in the cytosol. Alcohol dehydrogenase  glycerol  NADP (EC 1.1.1.72), encoded by WP_036056996.1.
- D-Glyceraldehyde + H2O + NAD+ => (R)-Glycerate + 2 H+ + NADH in the cytosol. D-Glyceraldehyde dehydrogenase (EC 1.2.1.3), encoded by WP_002176380.1.
Subsystem: Glycerolipid metabolism

- H2O + Acetamide => Acetate + Ammonium in the cytosol. Amidase (EC 3.5.1.4), encoded by WP_017215759.1.
- Choline + NAD+ => Betaine aldehyde + H+ + NADH in the cytosol. Choline dehydrogenase (EC 1.1.1.1), encoded by WP_017213737.1 or WP_020980581.1.
Subsystem: Other Amino Acid Metabolism

- Adenosine 5'-phosphosulfate + Reduced thioredoxin => AMP + 2 H+ + Sulfite + Oxidized thioredoxin in the cytosol. Adenosine 5'-phosphosulfate reductase; (EC 1.8.4.10), encoded by WP_017213712.1.
Subsystem: Sulfur metabolism

- Betaine aldehyde + H2O + NAD+ => Glycine betaine + 2 H+ + NADH in the cytosol. Betaine-aldehyde dehydrogenase (EC 1.2.1.8), no gene assigned.
- Glycine + H+ + Lipoylprotein => CO2 + S Aminomethyldihydrolipoylprotein in the cytosol. Glycine-cleavage complex (EC 1.4.4.2), no gene assigned.
Subsystem: Glycine, serine and threonine metabolism

- NAD+ + R R 2 3 Butanediol <=> H+ + NADH + R Acetoin in the cytosol. R R  butanediol dehydrogenase (EC 1.1.1.4), encoded by WP_002176966.1.
- CO2 + H2O <=> H+ + Bicarbonate in the cytosol. HCO3 equilibration reaction (EC 4.2.1.1), encoded by WP_020980204.1 (can also be spontaneous).
Subsystem: Butanoate metabolism

- H2O + Choline sulfate => Choline + H+ + Sulfate in the cytosol. CHOLINE-SULFATASE-RXN (EC 3.1.6.6), encoded by WP_036057781.1.
Subsystem: Alternate Carbon and Nitrogen source, Amines and Polyamines Metabolism

- CTP + H+ + H2O => Ammonium + UTP in the cytosol. DCTP deaminase (EC 3.5.4.13), encoded by WP_017215086.1.
- H+ + IDP + Phosphoenolpyruvate => ITP + Pyruvate in the cytosol. Pyruvate kinase(5) (EC 2.7.1.40), encoded by WP_004445967.1.
Subsystem: Pyrimidine metabolism

- ATP + Deoxyguanosine => ADP + DGMP + H+ in the cytosol. Deoxyguanosine kinase (EC 2.7.1.113, 2.7.1.145, 2.7.1.74), no gene assigned.
Subsystem: Purine metabolism

- GTP + 3 H2O => Formate + 2 H+ + Diphosphate + 2 5 Diamino 6 hydroxy 4 5 phosphoribosylamino pyrimidine in the cytosol. GTP cyclohydrolase II, encoded by WP_017215842.1.
- H+ + H2O + 2 5 Diamino 6 hydroxy 4 5 phosphoribosylamino pyrimidine => 5-Amino-6-(5'-phosphoribosylamino)uracil + Ammonium in the cytosol. Diaminohydroxyphosphoribosylaminopyrimidine deaminase, encoded by WP_002180332.1.
Subsystem: Riboflavin metabolism

- ATP + CoA + Hexadecanoate (n-C16:0) => AMP + Palmitoyl-CoA (n-C16:0CoA) + Diphosphate in the cytosol. Fatty acid  CoA ligase  hexadecanoate (EC 6.2.1.3), encoded by WP_020980724.1.
Subsystem: Fatty acid activation

- 2 Flavodoxin semi oxidized + NADPH => 2 Flavodoxin reduced + H+ + NADP+ in the cytosol. Flavodoxin reductase (NADPH), no gene assigned.
Subsystem: Iron uptake and metabolism

- H+ + NADP+ + 2 Reduced ferredoxin <=> NADPH + 2 Oxidized ferredoxin in the cytosol. Ferredoxin---NADP+ reductase (EC 1.18.1.2), no gene assigned.
Subsystem: Photosynthesis

- Menaquinone 8 [cytosol] + Succinate [cytosol] + 2 H+ [periplasm] => Fumarate [cytosol] + 2 H+ [cytosol] + Menaquinol 8 [cytosol]. Fumarate reductase / succinate dehydrogenase (irreversible) (periplasmic, membrane potential dissipating), encoded by WP_002177780.1 and WP_002177801.1 and WP_020981188.1.
- FAD + Glycerol 3-phosphate => Dihydroxyacetone phosphate + FADH2 in the cytosol. Glycerol-3-phosphate dehydrogenase (FAD) (EC 1.1.99.5), encoded by WP_017214945.1 or WP_020981077.1.
Subsystem: Central Metabolism

- D-Galactarate [extracellular space] + H+ [extracellular space] <=> D-Galactarate [cytosol] + H+ [cytosol]. D-galactarte transport via proton symport, reversible, no gene assigned.
Subsystem: Putative Transporters

- Alpha-D-Galactose 1-phosphate + H+ + UTP <=> Diphosphate + UDPgalactose in the cytosol. Galactose 1 phosphate uridylyltransferase (EC 2.7.7.64), no gene assigned.
Subsystem: Galactose metabolism

- 5,6,7,8-Tetrahydrofolate + S Aminomethyldihydrolipoylprotein => 5,10-Methylenetetrahydrofolate + Ammonium + Dihydrolipolprotein in the cytosol. Glycine cleavage complex (EC 2.1.2.10), encoded by WP_002179760.1 or (WP_002179760.1 and WP_002179783.1).
Subsystem: One carbon pool by folate

- ATP + L-Glutamate + Ammonium => ADP + L-Glutamine + H+ + Phosphate in the cytosol. Glutamine synthetase (EC 6.3.1.2), encoded by WP_002177188.1.
Subsystem: Glutamate metabolism

- Glycolate + O2 => Glyoxylate + Hydrogen peroxide in the cytosol. Glycolate oxidase (EC 1.1.3.15), encoded by WP_020981076.1.
- Glyoxylate + H2O + NAD+ => 2 H+ + NADH + Oxalate in the cytosol. Glyoxylate oxidase, encoded by WP_002176380.1.
Subsystem: Glyoxylate and dicarboxylate metabolism

- (R)-S-Lactoylglutathione <=> Reduced glutathione + Methylglyoxal in the cytosol. Glyoxalase I; Ni-dependent (EC 4.4.1.5), no gene assigned.
Subsystem: Calvin cycle/Pentose phosphate pathway

- 2 Reduced glutathione + Hydrogen peroxide => Oxidized glutathione + 2 H2O in the cytosol. Glutathione peridoxase (EC 1.11.1.9), encoded by WP_002179425.1 or WP_020980164.1.
Subsystem: Glutathione metabolism

- Hydroxymethylglutaryl CoA => Acetoacetate + Acetyl-CoA in the cytosol. Hydroxymethylglutaryl-CoA lyase (EC 4.1.3.4), encoded by WP_002176355.1.
- 2-C-methyl-D-erythritol 2,4-cyclodiphosphate + NADPH => 1-hydroxy-2-methyl-2-(E)-butenyl 4-diphosphate + H2O + NADP+ in the cytosol. 2C-methyl-D-erythritol 2,4 cyclodiphosphate dehydratase, encoded by WP_017215661.1.
Subsystem: Terpenoid backbone biosynthesis

- Isocitrate + NAD+ <=> 2-Oxoglutarate + CO2 + NADH in the cytosol. Isocitrate dehydrogenase (NAD) (EC 1.1.1.41), encoded by WP_002178432.1.
Subsystem: Citrate cycle (TCA cycle)

- LL-2,6-Diaminoheptanedioate + 2-Oxoglutarate => L-Glutamate + H+ + H2O + 2,3,4,5-Tetrahydrodipicolinate in the cytosol. LL-diaminopimelate aminotransferase (EC 2.6.1.83), encoded by WP_002180523.1.
- N2-Acetyl-L-ornithine + L-Glutamate <=> N-Acetyl-L-glutamate + Ornithine in the cytosol. Ornithine transacetylase (EC 2.3.1.35), encoded by WP_002177482.1 or WP_017213791.1.
Subsystem: Amino Acid Metabolism

- H2O + Maltose => 2 D-Glucose in the cytosol. Alpha glucosidase (EC 3.2.1.20), encoded by WP_020981238.1.
Subsystem: Starch and sucrose metabolism

- D-Glucose 6-phosphate => 1D-myo-Inositol 1-phosphate in the cytosol. Myo Inositol 1 phosphate synthase (EC 5.5.1.4), no gene assigned.
Subsystem: Inositol phosphate metabolism

- ATP + Deamino-NAD+ + L-Glutamine + H2O => AMP + L-Glutamate + H+ + NAD+ + Diphosphate in the cytosol. Nicotinate-mononucleotide adenylyltransferase (EC 6.3.5.1), encoded by WP_020980380.1.
- H2O + NMN => Phosphate + N Ribosylnicotinamide C11H15N2O5 in the cytosol. Nicotinamide ribonucleotide phosphohydrolase (EC 3.1.3.5), encoded by WP_020980189.1.
Subsystem: NAD Metabolism

- ATP + H2O => ADP + H+ + Phosphate in the cytosol. Nucleoside-triphosphatase (ATP) (EC 3.6.4.9), encoded by WP_002176974.1 or WP_002178079.1 or WP_002179336.1.
- ATP + H2O => ADP + H+ + Phosphate in the cytosol. ATP maintenance requirement (EC 3.6.1.15, 3.6.1.3, 3.6.1.5), spontaneous (no gene).
Subsystem: Biomass and maintenance functions

- Nitrate + Reduced thioredoxin => H2O + Nitrite + Oxidized thioredoxin in the cytosol. NTRARz, encoded by WP_002178505.1.
Subsystem: Nitrite metabolism

- H+ + Pyruvate + Lipoamide => CO2 + S-Acetyldihydrolipoamide in the cytosol. Pyruvate dehydrogenase (lipoamide) (EC 1.2.4.1), encoded by WP_020980362.1.
- CoA + S-Acetyldihydrolipoamide <=> Acetyl-CoA + Dihydrolipoamide in the cytosol. Pyruvate dehydrogenase (dihydrolipoamide) reversible (EC 2.3.1.12), no gene assigned.
Subsystem: Gluconeogenesis

- ATP + Diphosphate => ADP + Inorganic triphosphate in the cytosol. Polyphosphate kinase, encoded by WP_002150102.1 or WP_002176204.1.
- ATP + Phosphate => ADP + Diphosphate in the cytosol. Polyphosphate kinase, encoded by WP_002150102.1.
Subsystem: Respiration

- O2 + Pyridoxine => Hydrogen peroxide + Pyridoxal in the cytosol. Pyridoxine oxidase (EC 1.4.3.5), encoded by WP_002180305.1.
Subsystem: Vitamin B6 metabolism

- 2 Hydrogen peroxide + Pyridoxamine => 2 H2O + Ammonium + 0.5 O2 + Pyridoxal in the cytosol. Pyridoxal oxidase (EC 1.4.3.5), encoded by WP_002180305.1.
Subsystem: Pyridoxine Metabolism

- H+ [extracellular space] + D-Sorbitol [extracellular space] => H+ [cytosol] + D-Sorbitol [cytosol]. D sorbitol transport in via proton symport, no gene assigned.
Subsystem: Secondary transporters

- H2O + Sucrose 6-phosphate => Phosphate + Sucrose in the cytosol. Sucrose-phosphate phosphatase (EC 3.1.3.24), encoded by WP_020980502.1.
Subsystem: Glycogen and sucrose metabolism

- 4 H+ + Succinyl-CoA + Benzoate <=> Succinate + Benzoyl-CoA in the cytosol. Succinyl:benzoate CoA transferase, encoded by WP_002179868.1.
- 4-Hydroxybenzoate + Succinyl-CoA <=> Succinate + 4 hydroxybenoyl CoA in the cytosol. Succinyl:4-hydroxybenzoate CoA transferase, encoded by WP_002179868.1.
Subsystem: Aromatic Compound degradation

- 8 H+ + Sulfite + 6 Reduced ferredoxin => 3 H2O + Hydrogen sulfide + 6 Oxidized ferredoxin in the cytosol. Ferredoxin-sulfite reductase (EC 1.8.7.1), encoded by WP_017213714.1.
Subsystem: Sulfur Cysteine and methionine metabolism

- Hydrogen peroxide + Reduced thioredoxin => 2 H2O + Oxidized thioredoxin in the cytosol. Hydrogen peroxide reductase (thioredoxin) (EC 1.11.1.16), encoded by WP_020980164.1 or (WP_001970524.1 and WP_002176242.1) or (WP_002176242.1 and WP_017213585.1).
Subsystem: Cofactor and Prosthetic Group Metabolism

- 2-Oxoglutarate + L-Tryptophan <=> L-Glutamate + Indolepyruvate in the cytosol. Tryptophan transaminase (EC 2.6.1.27), encoded by WP_017213172.1 or WP_017215776.1 or WP_020980867.1.
Subsystem: Tryptophan metabolism

- H2O + UDP-N-acetyl-D-glucosamine => N-Acetyl-D-mannosamine + H+ + UDP in the cytosol. UDP-N-acetyl-D-glucosamine 2-epimerase (Hydrolysis) (EC 5.1.3.7), encoded by WP_020981182.1.
Subsystem: Aminosugar metabolism